Regulon: Pp3c3_31490 targets
Species: Physcomitrella patens
Database: PlantRegMap
Method: promoter scan with the factor's binding motif, no further support

Genes with the motif in their promoter (646):
Pp3c16_8940, Pp3c5_15490, Pp3c1_37999, Pp3c9_4280, Pp3c8_22202, Pp3c7_870, Pp3c27_4840, Pp3c13_9340, Pp3c21_30, Pp3c21_10920, Pp3c15_2570, Pp3c17_480, Pp3c18_14380, Pp3c13_11400, Pp3c11_10, Pp3c16_1971, Pp3c11_4640, Pp3c13_12850, Pp3c6_25280, Pp3c12_14700, Pp3c11_23440, Pp3c6_17950, Pp3c2_17670, Pp3c14_8840, Pp3c6_16280,
Pp3c18_14020, Pp3c19_18340, Pp3c5_2310, Pp3c13_7180, Pp3c4_11210, Pp3c7_2140, Pp3c15_5210, Pp3c14_1560, Pp3c19_10580, Pp3c1_1883, Pp3c9_10780, Pp3c4_15170, Pp3c20_18690, Pp3c3_23770, Pp3c11_20, Pp3c15_6750, Pp3c21_1759, Pp3c3_12020, Pp3c1_33518, Pp3c13_5050, Pp3c21_4920, Pp3c4_7780, Pp3c6_4830, Pp3c21_17500, Pp3c21_10810,
Pp3c23_11700, Pp3c23_8720, Pp3c9_17450, Pp3c3_23360, Pp3c1_36480, Pp3c21_11960, Pp3c6_30060, Pp3c2_18170, Pp3c19_10350, Pp3c3_1750, Pp3c18_19590, Pp3c3_11500, Pp3c27_7370, Pp3c4_5240, Pp3c4_18954, Pp3c13_21200, Pp3c24_13110, Pp3c7_2100, Pp3c11_7461, Pp3c24_15498, Pp3c1_8490, Pp3c2_8510, Pp3c21_17280, Pp3c20_10270, Pp3s30_230,
Pp3c4_23450, Pp3c1_6110, Pp3c17_17810, Pp3c7_24230, Pp3c26_1920, Pp3c3_30730, Pp3c7_15410, Pp3c21_7690, Pp3c2_38390, Pp3c18_13979, Pp3c16_23260, Pp3c25_13221, Pp3c22_9300, Pp3c26_6961, Pp3c2_25690, Pp3c19_19090, Pp3c23_810, Pp3c9_19040, Pp3c2_9580, Pp3s30_240, Pp3c16_20190, Pp3c12_25900, Pp3c1_6530, Pp3c21_15840, Pp3c21_1720,
Pp3c13_8230, Pp3c6_15860, Pp3c13_18520, Pp3c7_17130, Pp3c10_3560, Pp3c22_14260, Pp3c12_1320, Pp3c11_15141, Pp3c24_15181, Pp3c18_20030, Pp3c24_6450, Pp3c9_20970, Pp3c22_2130, Pp3c21_9830, Pp3c16_20939, Pp3c21_1750, Pp3c14_11980, Pp3c5_18220, Pp3c24_1660, Pp3c4_16390, Pp3c21_22160, Pp3c24_4159, Pp3c1_35460, Pp3c22_4730, Pp3c18_18991,
Pp3c20_17800, Pp3c9_14670, Pp3c1_9660, Pp3c3_25570, Pp3c4_12870, Pp3c22_1240, Pp3c1_33380, Pp3c20_14770, Pp3c11_18326, Pp3c17_931, Pp3c9_3540, Pp3c9_5600, Pp3c22_1630, Pp3c17_16370, Pp3c20_21810, Pp3s196_50, Pp3c21_14060, Pp3c6_21860, Pp3c17_7560, Pp3c3_17970, Pp3c9_5210, Pp3c20_6660, Pp3c5_16910, Pp3c4_24670, Pp3c8_1590,
Pp3c27_1990, Pp3c14_5820, Pp3c26_7530, Pp3c20_23580, Pp3c20_15821, Pp3c11_7669, Pp3c21_7780, Pp3c2_2910, Pp3c1_32230, Pp3c1_20780, Pp3c20_6570, Pp3c3_26490, Pp3c7_6990, Pp3c3_35949, Pp3c7_5111, Pp3c14_201, Pp3c2_20840, Pp3c10_21619, Pp3c6_16410, Pp3c24_2640, Pp3c11_18080, Pp3c21_1770, Pp3s46_140, Pp3c5_5590, Pp3c2_15140,
Pp3c27_1970, Pp3c16_8150, Pp3c5_10000, Pp3c22_12540, Pp3c3_25860, Pp3c21_11020, Pp3c22_9051, Pp3c7_5530, Pp3c11_7527, Pp3c25_15030, Pp3c11_3330, Pp3c12_23090, Pp3c18_14360, Pp3c1_7520, Pp3c9_17660, Pp3c2_2400, Pp3c3_32640, Pp3c15_810, Pp3c15_5290, Pp3c23_13840, Pp3c7_20760, Pp3c22_17440, Pp3c14_23500, Pp3c20_10110, Pp3c2_21180,
Pp3c18_13120, Pp3c18_16800, Pp3c1_36320, Pp3c23_9240, Pp3c6_29610, Pp3c15_5220, Pp3c9_18950, Pp3c23_5390, Pp3c21_1751, Pp3c13_3530, Pp3c7_23250, Pp3c6_29980, Pp3c13_2400, Pp3c15_1440, Pp3c6_12165, Pp3c1_36770, Pp3c1_27760, Pp3c26_13980, Pp3c26_15710, Pp3c24_11250, Pp3c15_2360, Pp3c12_20610, Pp3c26_540, Pp3c11_26760, Pp3c12_480,
Pp3c12_18100, Pp3c7_4080, Pp3c3_37710, Pp3c11_1660, Pp3c23_9260, Pp3c26_1720, Pp3c11_26130, Pp3c3_20550, Pp3c4_8790, Pp3c21_13400, Pp3c21_4750, Pp3c1_35310, Pp3c6_25270, Pp3c7_15760, Pp3c7_26540, Pp3c4_6350, Pp3c24_11240, Pp3c23_10052, Pp3c18_13680, Pp3c17_5550, Pp3c21_20820, Pp3c3_15740, Pp3c10_360, Pp3c18_15360, Pp3c12_15100,
Pp3c9_8640, Pp3c20_7770, Pp3c2_29990, Pp3c7_2220, Pp3c21_1420, Pp3c2_14180, Pp3c1_15000, Pp3c8_1020, Pp3c22_4620, Pp3c24_17310, Pp3c1_13671, Pp3c11_20990, Pp3c25_10990, Pp3c11_17230, Pp3c13_8460, Pp3c2_32410, Pp3c21_11940, Pp3c13_15480, Pp3c26_7254, Pp3c3_20570, Pp3c4_10090, Pp3c16_26120, Pp3c15_3360, Pp3c23_11570, Pp3c12_4190,
Pp3c11_14300, Pp3c19_5110, Pp3c11_9510, Pp3c10_5750, Pp3c16_3760, Pp3c9_14158, Pp3c5_3390, Pp3c2_20180, Pp3c5_26310, Pp3c16_19939, Pp3c25_12910, Pp3c26_960, Pp3c6_3133, Pp3c5_9070, Pp3c17_930, Pp3c19_7810, Pp3c5_29040, Pp3c19_20530, Pp3c16_19989, Pp3c22_9050, Pp3c15_3450, Pp3c14_25520, Pp3c4_14043, Pp3c17_21350, Pp3c14_26010,
Pp3c2_32320, Pp3c13_21939, Pp3c20_9140, Pp3c3_33340, Pp3c9_25381, Pp3c17_23460, Pp3c16_3390, Pp3c1_23590, Pp3c6_19479, Pp3c21_17660, Pp3c6_2730, Pp3c11_12210, Pp3c17_4700, Pp3c16_6660, Pp3c22_6902, Pp3c9_26090, Pp3c26_6440, Pp3c14_30, Pp3c12_12860, Pp3c10_12940, Pp3c8_24970, Pp3c7_9150, Pp3c5_17110, Pp3c1_7930, Pp3c1_7220,
Pp3c2_35310, Pp3c8_19410, Pp3c21_16550, Pp3c2_31380, Pp3c17_12010, Pp3c20_17040, Pp3c20_14540, Pp3c10_10270, Pp3c10_16850, Pp3c18_1290, Pp3c21_3670, Pp3c19_15970, Pp3c16_7800, Pp3c25_4940, Pp3c21_360, Pp3c20_20410, Pp3s421_10, Pp3c1_10880, Pp3c11_25080, Pp3c14_3010, Pp3c4_4250, Pp3c14_24680, Pp3c24_13610, Pp3c3_14890, Pp3c16_6330,
Pp3c18_2510, Pp3c16_3300, Pp3c4_7300, Pp3c12_6548, Pp3c1_28740, Pp3c24_8550, Pp3c3_16500, Pp3c26_12600, Pp3c7_1990, Pp3c17_22290, Pp3c2_2410, PpTPC1, Pp3c1_16440, Pp3c21_1790, Pp3c10_15879, Pp3c7_7710, Pp3c9_1990, Pp3c4_29450, Pp3c21_9280, Pp3c5_22880, Pp3c7_19410, Pp3c24_13900, Pp3c25_11020, Pp3c7_15830, Pp3c4_3810,
Pp3c17_18050, Pp3c18_6390, Pp3c19_860, Pp3c22_22420, Pp3c2_32330, Pp3c18_15000, Pp3c14_4733, Pp3c23_11500, Pp3c1_22570, Pp3c9_4620, Pp3c11_25790, Pp3c22_12960, Pp3c9_12660, Pp3c24_10150, Pp3c14_19880, Pp3c8_10460, Pp3c8_14530, Pp3c26_11670, Pp3c25_15500, Pp3c26_860, Pp3c2_19570, Pp3c1_24600, Pp3c2_22630, Pp3c9_13950, Pp3c1_29930,
Pp3c19_20, Pp3c11_7511, Pp3c5_23360, Pp3c9_21440, Pp3c4_16170, Pp3c23_140, Pp3c7_7180, Pp3c2_17490, Pp3c9_2920, Pp3c12_21960, Pp3c21_4610, Pp3c4_10695, Pp3c21_1789, Pp3c17_16910, Pp3c15_1100, Pp3c22_1190, Pp3c24_15380, Pp3c12_23070, Pp3c26_2050, Pp3c13_18500, Pp3c4_3730, Pp3c17_18081, Pp3c16_5240, Pp3c9_16600, Pp3c23_13630,
Pp3c5_24450, Pp3c1_17220, Pp3c21_16770, Pp3c6_6740, Pp3c10_22390, Pp3c17_9369, Pp3c19_2847, Pp3c15_5120, Pp3c12_7340, Pp3c17_12020, Pp3c11_11560, Pp3c23_10050, Pp3c14_13711, Pp3c6_6480, Pp3c8_19400, Pp3c7_2790, Pp3c10_17840, Pp3c20_14610, Pp3c8_7230, Pp3c9_14660, Pp3c9_22280, Pp3c21_1719, Pp3c26_15720, Pp3c16_21410, Pp3c7_19180,
Pp3c15_3750, Pp3c22_22930, Pp3c3_16371, Pp3c8_20981, Pp3c26_1050, Pp3c11_11330, Pp3c6_7160, Pp3c9_11400, Pp3c16_4760, Pp3c5_10450, Pp3c12_17673, Pp3c21_11240, Pp3c8_430, Pp3c2_2526, Pp3c4_32400, Pp3c23_18180, Pp3c13_20260, Pp3c16_11130, Pp3c1_23620, Pp3c12_23800, Pp3c3_16870, Pp3c5_15240, Pp3c5_16080, Pp3c25_6420, Pp3c9_2210,
Pp3c24_20410, Pp3c19_13690, Pp3c3_9990, Pp3c13_5060, Pp3c11_18290, Pp3c4_14200, Pp3c17_4020, Pp3c1_33670, Pp3c21_14600, Pp3c11_10030, Pp3c10_15080, Pp3c3_10070, Pp3c17_14370, Pp3c4_4790, Pp3c3_35469, Pp3c12_9280, Pp3c5_16761, Pp3c11_970, Pp3c8_10250, Pp3c5_24550, Pp3c24_5140, Pp3c12_12910, Pp3s915_20, Pp3c2_2680, Pp3c10_8290,
Pp3c15_20720, Pp3c13_13860, Pp3c13_6849, Pp3c5_27150, Pp3c22_5940, Pp3c25_9570, Pp3c1_6470, Pp3c5_3060, Pp3c3_26400, Pp3c16_4780, Pp3c15_23520, Pp3c5_28930, Pp3c24_6290, Pp3c27_5270, Pp3c15_3770, Pp3c3_5520, Pp3c8_1595, Pp3c2_6360, Pp3c8_12800, Pp3c21_2142, Pp3c15_25650, Pp3c9_24520, Pp3c16_2180, Pp3c19_15180, Pp3c24_14460,
Pp3c5_28420, Pp3c11_21500, Pp3c1_15740, Pp3c10_350, Pp3c17_1020, Pp3c20_6751, Pp3c10_1910, Pp3c2_17320, Pp3c4_26380, Pp3c21_11010, Pp3c21_10470, Pp3c17_1520, Pp3c18_8890, Pp3c23_14390, Pp3c17_18120, Pp3c21_9088, Pp3c21_1120, Pp3c2_1570, Pp3c13_18840, Pp3c5_25040, Pp3c23_17290, Pp3c20_14530, Pp3c21_14020, Pp3c16_3180, Pp3c12_16170,
Pp3c5_25020, Pp3c20_1480, Pp3c3_10050, Pp3c23_21270, Pp3c23_4120, Pp3c26_380, Pp3c7_12836, Pp3c25_11060, Pp3c8_18150, Pp3c5_4000, Pp3c17_910, Pp3c22_17930, Pp3c19_13100, Pp3c25_5830, Pp3c17_23470, Pp3c5_3220, Pp3c15_17260, Pp3c23_19000, Pp3c17_2260, Pp3c10_8293, Pp3c10_7760, Pp3c2_27110, Pp3c4_3090, Pp3c21_13210, Pp3c9_13000,
Pp3c3_12270, Pp3c7_8990, Pp3c5_13580, Pp3c24_5500, Pp3c1_33590, Pp3c1_35560, Pp3c11_14920, Pp3c10_2240, Pp3c23_10200, Pp3c11_7620, Pp3c3_20220, Pp3c24_19020, Pp3c26_7240, Pp3c6_16260, Pp3c11_10300, Pp3c11_4890, Pp3c24_3310, Pp3c4_20480, Pp3c19_2810, Pp3c19_11580, Pp3c2_13400, Pp3c17_11020, Pp3c12_14920, Pp3c16_18850, Pp3c6_29170,
Pp3c26_950, Pp3c21_1771, Pp3c25_4764, Pp3c1_11030, Pp3c9_11070, Pp3c18_21980, Pp3c16_11010, Pp3c3_5764, Pp3c21_1760, Pp3c15_18080, Pp3c20_15790, Pp3c27_5280, Pp3c6_6460, Pp3c21_12500, Pp3c12_2810, Pp3c3_38260, Pp3c24_7760, Pp3c9_24070, Pp3c12_17420, Pp3c8_19000, Pp3c13_9000, Pp3c4_25420, Pp3c9_19390, Pp3c23_16640, Pp3c3_35160,
Pp3c1_30590, Pp3c24_12240, Pp3c11_5030, Pp3c4_22190, Pp3c6_21080, Pp3c17_4000, Pp3c4_17400, Pp3c25_7680, Pp3c5_25630, Pp3c13_14850, Pp3c11_9420, Pp3c13_2405, Pp3c7_4870, Pp3c22_14280, Pp3c15_7400, Pp3c1_33030, Pp3c2_26270, Pp3c8_5571, Pp3c23_6190, Pp3c23_12950, Pp3c3_9200
